Organism: Enterococcus plantarum. Proteins placed by automatic annotation (unreviewed entries).

Other members. Genes: CI088_13475 (A0A2W3ZPU5), mvk (CI088_13485, A0A2W4B4P1)

Pathway: isopentenyl diphosphate biosynthesis via mevalonate pathway (isoprenoid biosynthesis) in Enterococcus plantarum.
